A KEGG organism pathway
Organism: Erysipelothrix piscisicarius (Prokaryotes > Bacteria > other Bacillota > Erysipelothrix)
The steps and any description are KEGG's general ones. This genome's genes are matched to them by orthology.

Reactions
* Gangliotriaosylceramide-II3 sulfate => Lactosylceramide sulfate. Gangliotriaosylceramide-II3 sulfate + H2O <=> Lactosylceramide sulfate + N-Acetyl-D-galactosamine (R12963, EC 3.2.1.52). Catalysed by hexosaminidase: EEI45_03085.
* Globoside => alpha-D-Galactosyl-(1->4)-beta-D-galactosyl-(1->4)-beta-D-glucosyl-(1<->1)-ceramide. alpha-D-Galactosyl-(1->4)-beta-D-galactosyl-(1->4)-beta-D-glucosyl-(1<->1)-ceramide + N-Acetyl-D-galactosamine <=> Globoside + H2O (R04184, EC 3.2.1.52). Catalysed by hexosaminidase: EEI45_03085.
* N-Acetyl-D-galactosaminyl-(N-acetylneuraminyl)-D-galactosyl-D-glucosylceramide => GM3. N-Acetyl-D-galactosaminyl-(N-acetylneuraminyl)-D-galactosyl-D-glucosylceramide + H2O <=> GM3 + N-Acetyl-D-galactosamine (R04586, EC 3.2.1.52). Catalysed by hexosaminidase: EEI45_03085.
* GA2 => Lactosylceramide. GA2 + H2O <=> Lactosylceramide + N-Acetyl-D-galactosamine (R03492, EC 3.2.1.52). Catalysed by hexosaminidase: EEI45_03085.

Name of this pathway: Sphingolipid metabolism - Erysipelothrix piscisicarius
KEGG pathway eri00600
Class: Metabolism > Lipid metabolism
